# Protein homeostasis > autophagy > nucleation complexes > auxiliary ATG6-stability component TRAF1

Organism: Fragaria vesca
Source: MapMan bin assignment (PLAZA 5.0)

Genes assigned to this bin (1):
- FvH4_4g02970

Identifier: 19.3.2.3
Parent bin: Protein homeostasis > autophagy > nucleation complexes
